MapMan bin: Protein biosynthesis > ribosome biogenesis > large ribosomal subunit (LSU) > LSU proteome > component RPL37a
Species: Trifolium pratense
Database: MapMan bin assignment (PLAZA 5.0)
Identifier: 17.1.2.1.40
Parent bin: Protein biosynthesis > ribosome biogenesis > large ribosomal subunit (LSU) > LSU proteome

Genes assigned to this bin (3):
- TPR.G17122
- TPR.G19190
- TPR.G22967
